Organism: Aporhodopirellula sallentina SM41. Proteins placed by automatic annotation (unreviewed entries).

Member: 3-hydroxyacyl-CoA dehydrogenase (EC 1.1.1.35). Genes: RSSM_06309 (M5TSR8)
  a (3S)-3-hydroxyacyl-CoA + NAD(+) = a 3-oxoacyl-CoA + NADH + H(+) [RHEA:22432]

Pathway: fatty acid beta-oxidation (lipid metabolism) in Aporhodopirellula sallentina SM41.
